(R,R)-butane-2,3-diol biosynthesis in Enterococcus plantarum

Class: Polyol metabolism. Proteins placed by automatic annotation (unreviewed entries).

Sub-pathway: (R,R)-butane-2,3-diol from pyruvate
Step 2 of 3: acetolactate decarboxylase (EC 4.1.1.5). Genes: budA (CI088_05465, A0A2W4A2S3)
  (2S)-2-acetolactate + H(+) = (R)-acetoin + CO2 [RHEA:21580]
